Urate degradation in Streptomyces netropsis

Class: Purine metabolism. Proteins placed by automatic annotation (unreviewed entries).

Sub-pathway: (S)-allantoin from urate
Step 1 of 3: factor independent urate hydroxylase (EC 1.7.3.3). Genes: FHS38_004527 (A0A7W7LDZ3)
  urate + O2 + H2O = 5-hydroxyisourate + H2O2 [RHEA:21368]
